Organism: Boudabousia marimammalium. Proteins placed by automatic annotation (unreviewed entries).

Member: ribonucleoside-diphosphate reductase (EC 1.17.4.1). Genes: BM477_00750 (A0A1Q5PSV4), BM477_01325 (A0A1Q5PT47)
  a 2'-deoxyribonucleoside 5'-diphosphate + [thioredoxin]-disulfide + H2O = a ribonucleoside 5'-diphosphate + [thioredoxin]-dithiol [RHEA:23252]

Pathway: DNA replication (genetic information processing) in Boudabousia marimammalium.
